One subsystem of Gut microbiome atlas model msp_0594, a genome-scale metabolic model of Phascolarctobacterium sp. CAG:266 (metagenomic species pangenome msp_0594): 8 reactions.
The model file names no subsystems; reactions are grouped by the subsystem or pathway that their identifiers have in BiGG, VMH, KEGG or MetaCyc, so a group may be only a fragment of its pathway.

1. (S)-Malate:NADP+ oxidoreductase(oxaloacetate-decarboxylating), EC 1.1.1.38, 1.1.1.39, 1.1.1.40, 4.1.1.3
   NAD + L-Malate <=> NADH + CO2 + Pyruvate  (cytosol)

2. ATP:pyruvate,water phosphotransferase, EC 2.7.9.2
   H2O + ATP + Pyruvate => Phosphate + AMP + Phosphoenolpyruvate + H+  (cytosol)

3. NTP:pyruvate O2-phosphotransferase, EC 2.7.1.40
   Phosphoenolpyruvate + NDP => Pyruvate + NTP  (cytosol)

4. (S)-Malate:NADP+ oxidoreductase(oxaloacetate-decarboxylating), EC 1.1.1.38, 1.1.1.39, 1.1.1.40, 4.1.1.3
   NADP + L-Malate <=> NADPH + CO2 + Pyruvate  (cytosol)

5. Oxaloacetate carboxy-lyase, EC 4.1.1.3
   Oxaloacetate + H+ => CO2 + Pyruvate  (cytosol)

6. S-(2-Hydroxyacyl)glutathione hydrolase, EC 3.1.2.6
   H2O + (R)-S-Lactoylglutathione => GSH + H+ + D-Lactate  (cytosol)

7. (R)-S-Lactoylglutathione methylglyoxal-lyase (isomerizing), EC 4.4.1.5
   (R)-S-Lactoylglutathione => GSH + 2-Oxopropanal  (cytosol)

8. (R)-Lactaldehyde:NAD+ oxidoreductase, EC 1.1.1.78, 1.1.1.79, 1.1.1.21
   NADH + H+ + 2-Oxopropanal => NAD + D-Lactaldehyde  (cytosol)

Subsystem: Pyruvate metabolism